Organism: Penicilliopsis zonata CBS 506.65. Proteins placed by automatic annotation (unreviewed entries).

Member: purine-nucleoside phosphorylase (EC 2.4.2.1). Genes: ASPZODRAFT_135703 (A0A1L9S979)
  a purine D-ribonucleoside + phosphate = a purine nucleobase + alpha-D-ribose 1-phosphate [RHEA:19805]

Pathway: purine nucleoside salvage (purine metabolism) in Penicilliopsis zonata CBS 506.65.
